Receptor: NPFFR2
Organism: Equus caballus

Ligands in cell-cell communication lists:
- HCRT: listed by ConnectomeDB2025; inferred from the human pair; PMID 12609745
- KISS1: listed by ConnectomeDB2025; inferred from the human pair; PMID 24900254
- NPFF: listed by ConnectomeDB2025; inferred from the human pair; PMID 10851242, 11024015, 11481330, 12609745
- NPVF: listed by ConnectomeDB2025; inferred from the human pair; PMID 11481330
- NPY: listed by ConnectomeDB2025; inferred from the human pair; PMID 11325787
- PRLH: listed by ConnectomeDB2025; inferred from the human pair; PMID 23911743
- QRFP: listed by ConnectomeDB2025; inferred from the human pair; PMID 23911743